A KEGG organism pathway
Organism: Megasphaera elsdenii (Prokaryotes > Bacteria > other Bacillota > Megasphaera)
Genes are placed on KEGG's reference pathway by orthology. The organism may not use every step.

Reactions:
  D-Mannose => D-Mannose 6-phosphate. ATP + D-Mannose <=> ADP + D-Mannose 6-phosphate (R01326, EC 2.7.1.1). Catalysed by hexokinase: MELS_0324, MELS_0384.
  D-Fructose => D-Fructose 6-phosphate. ATP + D-Fructose <=> ADP + D-Fructose 6-phosphate (R00760, EC 2.7.1.1). Catalysed by hexokinase: MELS_0324, MELS_0384.
  D-Fructose 6-phosphate => D-Fructose 1,6-bisphosphate. ATP + D-Fructose 6-phosphate <=> ADP + D-Fructose 1,6-bisphosphate (R00756, EC 2.7.1.11). Catalysed by 6-phosphofructokinase 1: MELS_1875.
  D-Fructose 1,6-bisphosphate => D-Fructose 6-phosphate. D-Fructose 1,6-bisphosphate + H2O <=> D-Fructose 6-phosphate + Orthophosphate (R00762, EC 3.1.3.11). Catalysed by fructose-1,6-bisphosphatase II: MELS_0907; fructose-1,6-bisphosphatase III: MELS_0761.
  D-Fructose 1,6-bisphosphate <=> D-Glyceraldehyde 3-phosphate. D-Fructose 1,6-bisphosphate <=> Glycerone phosphate + D-Glyceraldehyde 3-phosphate (R01068, EC 4.1.2.13). Catalysed by fructose-bisphosphate aldolase, class II: MELS_1854.
  D-Glyceraldehyde 3-phosphate <=> Glycerone phosphate (R01015, EC 5.3.1.1). Catalysed by triosephosphate isomerase (TIM): MELS_0872.
  D-Fructose 1-phosphate <=> Glycerone phosphate + D-Glyceraldehyde (R02568, EC 4.1.2.13). Catalysed by fructose-bisphosphate aldolase, class II: MELS_1854.
  D-Fructose 1-phosphate => D-Fructose 1,6-bisphosphate. ATP + D-Fructose 1-phosphate <=> ADP + D-Fructose 1,6-bisphosphate (R13203, EC 2.7.1.56). Catalysed by 1-phosphofructokinase: MELS_0514.
  D-Fructose => D-Fructose 1-phosphate. Protein N(pi)-phospho-L-histidine + D-Fructose <=> Protein histidine + D-Fructose 1-phosphate (R03232, EC 2.7.1.202). Catalysed by fructose PTS system EIIBC or EIIC component: MELS_0515.
  Sorbitol 6-phosphate <=> Sorbose 1-phosphate. Sorbitol 6-phosphate + NADP+ <=> Sorbose 1-phosphate + NADPH + H+ (R03234, EC 1.1.1.-). Catalysed by L-sorbose 1-phosphate reductase: MELS_0875.
  L-Fuculose 1-phosphate => (S)-Lactaldehyde + Glycerone phosphate. L-Fuculose 1-phosphate <=> Glycerone phosphate + (S)-Lactaldehyde (R02262, EC 4.1.2.17). Catalysed by L-fuculose-phosphate aldolase: MELS_1779.
  D-Allose 6-phosphate <=> D-Allulose 6-phosphate (R09030, EC 5.3.1.6). Catalysed by ribose 5-phosphate isomerase B: MELS_2192.
  Mannitol => D-Mannitol 1-phosphate. Protein N(pi)-phospho-L-histidine + Mannitol <=> Protein histidine + D-Mannitol 1-phosphate (R02704, EC 2.7.1.197). Catalysed by mannitol PTS system EIIA component: MELS_0876; mannitol PTS system EIICBA or EIICB component: MELS_0877.

Name of this pathway: Fructose and mannose metabolism - Megasphaera elsdenii
KEGG pathway med00051
Class: Metabolism > Carbohydrate metabolism
